Lipoate biosynthesis in Rhizobacter gummiphilus NS21

Genome GCF_002116905.1 (Betaproteobacteria); 2 of 3 orthologous groups present.

- LipA, Lipoate synthase (COG0320; EC 2.8.1.8): A4W93_RS26235 (WP_085753412.1, 327 aa)
  [[Fe-S] cluster scaffold protein carrying a second [4Fe-4S](2+) cluster] + N(6)-octanoyl-L-lysyl-[protein] + 2 oxidized [2Fe-2S]-[ferredoxin] + 2 S-adenosyl-L-methionine + 4 H(+) = [[Fe-S] cluster scaffold protein] + N(6)-[(R)-dihydrolipoyl]-L-lysyl-[protein] + 4 Fe(3+) + 2 hydrogen sulfide + 2 5'-deoxyadenosine + 2 L-methionine + 2 reduced [2Fe-2S]-[ferredoxin]
- LipB, Lipoate-protein ligase B (COG0321; EC 2.3.1.181): A4W93_RS26240 (WP_085754333.1, 215 aa)
  octanoyl-[ACP] + L-lysyl-[protein] = N(6)-octanoyl-L-lysyl-[protein] + holo-[ACP] + H(+)
Not found in this genome: LplA (COG0095)
